Pathway: Novobiocin biosynthesis - Rhodococcoides fascians D188
KEGG pathway rfa00401
Organism: Rhodococcoides fascians D188 (Prokaryotes > Bacteria > Actinomycetota > Rhodococcoides)
Genes are placed on KEGG's reference pathway by orthology. The organism may not use every step.
Class: Metabolism > Biosynthesis of other secondary metabolites

## Reactions
  L-Tyrosine <=> 3-(4-Hydroxyphenyl)pyruvate. L-Tyrosine + 2-Oxoglutarate <=> 3-(4-Hydroxyphenyl)pyruvate + L-Glutamate (R00734, EC 2.6.1.9). Catalysed by histidinol-phosphate aminotransferase: pat (A3L23_02097), A3L23_03861, hisC (A3L23_04008).
  Prephenate => 3-(4-Hydroxyphenyl)pyruvate. Prephenate + NAD+ <=> 3-(4-Hydroxyphenyl)pyruvate + CO2 + NADH + H+ (R01728, EC 1.3.1.12). Catalysed by prephenate dehydrogenase: tyrA_2 (A3L23_02272).
